Organism: Oryza punctata

Inferred computationally, by protein orthology, from the curated rice pathway; names of forms and residue numbers follow that pathway's proteins.

Steps in order:

Step 1: 8-amino-7-oxononanoate synthase
pimeloyl-CoA + L-Ala => 7-keto-8-aminopelargonate + CO2 + CoA-SH
Takes place in: cytosol
Catalysed by: 8-amino-7-oxononanoate synthase, 8-amino-7-oxononanoate synthase activity (EC 2.3.1.47)
Where:
  L-Ala = L-alanine zwitterion
  7-keto-8-aminopelargonate = 8-amino-7-oxononanoic acid
  CoA-SH = coenzyme A(4-)
  8-amino-7-oxononanoate synthase = any of OPUNC02G33750, OPUNC04G16470, OPUNC11G12500, OPUNC10G04090, OPUNC01G41670, OPUNC01G41660, OPUNC01G41680
Leads to: step 2

Step 2: adenosylmethionine--8-amino-7-oxononanoate aminotransferase
7-keto-8-aminopelargonate + AdoMet => S-adenosyl-4-methylthio-2-oxobutanoate + 7,8-diaminopelargonate
Takes place in: cytosol
Catalysed by: adenosylmethionine--8-amino-7-oxononanoate transaminase, S-adenosyl-L-methionine:8-amino-7-oxononanoate transaminase activity (EC 2.6.1.62)
Where:
  AdoMet = S-adenosyl-L-methionine zwitterion
  S-adenosyl-4-methylthio-2-oxobutanoate = S-adenosyl-4-methylthio-2-oxobutanoic acid
  7,8-diaminopelargonate = 7,8-diaminononanoic acid
  adenosylmethionine--8-amino-7-oxononanoate transaminase = any of OPUNC08G05760, OPUNC05G17770, OPUNC03G16170, OPUNC08G07170

Step 3: biotin synthase
a sulfurated sulfur donor + a sulfur donor + dethiobiotin => an unsulfurated sulfur acceptor + 9-mercaptodethiobiotin
Takes place in: cytosol
Catalysed by: OPUNC08G20160, biotin synthase activity (EC 2.8.1.6)
Leads to: step 4

Step 4: biotin synthase
9-mercaptodethiobiotin => Btn
Takes place in: cytosol
Catalysed by: OPUNC08G20160, biotin synthase activity (EC 2.8.1.6)
Where:
  Btn = biotin

Participating genes (12): OPUNC01G41660, OPUNC01G41670, OPUNC01G41680, OPUNC02G33750, OPUNC03G16170, OPUNC04G16470, OPUNC05G17770, OPUNC08G05760, OPUNC08G07170, OPUNC08G20160, OPUNC10G04090, OPUNC11G12500

Pathway: Biotin biosynthesis II
Plant Reactome R-OPU-1119610; GO: biotin biosynthetic process (GO:0009102)

Parent pathway: Cofactor biosyntheses